Tetrahydrofolate interconversion in Sphingopyxis fribergensis

Class: One-carbon metabolism. Proteins placed by automatic annotation (unreviewed entries).

Member: glycine hydroxymethyltransferase (EC 2.1.2.1); D-alanine 2-hydroxymethyltransferase (EC 2.1.2.7). Genes: glyA (SKP52_07055, A0A0A7PGH2)
  (6R)-5,10-methylene-5,6,7,8-tetrahydrofolate + glycine + H2O = (6S)-5,6,7,8-tetrahydrofolate + L-serine [RHEA:15481]
  (6R)-5,10-methylene-5,6,7,8-tetrahydrofolate + D-alanine + H2O = 2-methylserine + (6S)-5,6,7,8-tetrahydrofolate [RHEA:10064]
Member: methylenetetrahydrofolate reductase (NADH) (EC 1.5.1.54); methylenetetrahydrofolate reductase [NAD(P)H] (EC 1.5.1.20). Genes: metF (SKP52_03770, A0A0A7PET2)
  (6S)-5-methyl-5,6,7,8-tetrahydrofolate + NAD(+) = (6R)-5,10-methylene-5,6,7,8-tetrahydrofolate + NADH + H(+) [RHEA:19821]
Member: methylenetetrahydrofolate dehydrogenase (NADP(+)) (EC 1.5.1.5); methenyltetrahydrofolate cyclohydrolase (EC 3.5.4.9). Genes: folD (SKP52_19270, A0A0A7PRV3)
  (6R)-5,10-methylene-5,6,7,8-tetrahydrofolate + NADP(+) = (6R)-5,10-methenyltetrahydrofolate + NADPH [RHEA:22812]
  (6R)-5,10-methenyltetrahydrofolate + H2O = (6R)-10-formyltetrahydrofolate + H(+) [RHEA:23700]
